MapMan bin: Nucleotide metabolism > deoxynucleotides > biosynthesis > thymidylate synthase
Species: Chlamydomonas reinhardtii
Database: MapMan bin assignment (PLAZA 5.0)
Identifier: 6.3.1.2
Parent bin: Nucleotide metabolism > deoxynucleotides > biosynthesis

Genes assigned to this bin (1):
- CHLRE_17g715900v5 (uncharacterized protein)
